Target: Elovl6
Organism: Rattus norvegicus (translated from human by orthology)
Evidence: text mining, prediction, high-throughput screens or automatic expansion of pathway diagrams; not curated as such by hand
Identifier: Q920L6
Protein name: Very long chain fatty acid elongase 6

Text-mined or predicted regulation:
- Ppara (Peroxisome proliferator-activated receptor alpha) induces transcription of Elovl6 [GEREDB, TFactS, DoRothEA confidence D; PMID 15654130, 16564093, 16790840]
- Transcription factors without a cited paper, each regulates transcription of Elovl6: A0A8I5ZMQ8, A6IHU9, E2f4, Egr1, Esr1, Ets1, Fos, Foxa1, Gata2, Gata3, Hnf4a, Mitf, Spi1, Tal1, Tfap2c, Zfp263 [PAZAR, DoRothEA confidence D]; A6HIJ2, A6K0R2, Cebpd, Eomes, Etv1, Gata1, Gtf2b, Kmt2a, Nr4a1, Smad1, Sox6, Tbp, Yy1, Zc3h8, Zeb2, Znf24 [ReMap, DoRothEA confidence D]; A6JL60, Elf5 [JASPAR, ReMap, DoRothEA confidence C]; E2f2 [ARACNe-GTEx, RegNetwork, TRED, DoRothEA confidence D]